Pathway: Pyrimidine metabolism - Cucumis sativus (cucumber)
KEGG pathway csv00240
Organism: Cucumis sativus (cucumber) (Eukaryotes > Plants > Eudicots > Cucumber family)
Derived from the reference map by orthology, which does not show that the pathway is active here.
Class: Metabolism > Nucleotide metabolism

Pyrimidine degradation, uracil => beta-alanine, thymine => 3-aminoisobutanoate (module M00046, complete in this genome)
1) Uracil <=> 5,6-Dihydrouracil. 5,6-Dihydrouracil + NADP+ <=> Uracil + NADPH + H+ (R00978, EC 1.3.1.2). Catalysed by dihydropyrimidine dehydrogenase (NADP+): 101202899.
2) 5,6-Dihydrouracil <=> 3-Ureidopropionate. 5,6-Dihydrouracil + H2O <=> 3-Ureidopropionate (R02269, EC 3.5.2.2). Catalysed by dihydropyrimidinase: 101204944.
3) 3-Ureidopropionate => beta-Alanine. 3-Ureidopropionate + H2O <=> beta-Alanine + CO2 + Ammonia (R00905, EC 3.5.1.6). Catalysed by beta-ureidopropionase: 101223016.
4) New starting compound: Thymine <=> (R)-5,6-Dihydrothymine. (R)-5,6-Dihydrothymine + NADP+ <=> Thymine + NADPH + H+ (R01415, EC 1.3.1.2). Catalysed by dihydropyrimidine dehydrogenase (NADP+): 101202899.
5) (R)-5,6-Dihydrothymine <=> (R)-3-Ureidoisobutyrate. (R)-5,6-Dihydrothymine + H2O <=> (R)-3-Ureidoisobutyrate (R03055, EC 3.5.2.2). Catalysed by dihydropyrimidinase: 101204944.
6) (R)-3-Ureidoisobutyrate => (R)-3-Amino-2-methylpropanoate. (R)-3-Ureidoisobutyrate + H2O <=> (R)-3-Amino-2-methylpropanoate + CO2 + Ammonia (R04666, EC 3.5.1.6). Catalysed by beta-ureidopropionase: 101223016.

Pyrimidine deoxyribonucleotide biosynthesis, UDP => dTTP (module M00938, complete in this genome)
1) UDP => dUDP. dUDP + Thioredoxin disulfide + H2O <=> Thioredoxin + UDP (R02018, EC 1.17.4.1). Catalysed by ribonucleoside-diphosphate reductase subunit M1: 101210105; ribonucleoside-diphosphate reductase subunit M2: 101222416.
2) dUDP <=> dUTP. ATP + dUDP <=> ADP + dUTP (R02331, EC 2.7.4.6). Catalysed by nucleoside-diphosphate kinase: 101210301, 101212831, 101217169.
3) dUTP => dUMP. dUTP + H2O <=> dUMP + Diphosphate (R02100, EC 3.6.1.23). Catalysed by dUTP diphosphatase: 101218654.
4) dUMP => dTMP. dUMP + 5,10-Methylenetetrahydrofolate <=> Dihydrofolate + dTMP (R02101, EC 2.1.1.45). Catalysed by dihydrofolate reductase / thymidylate synthase: 101208660.
5) dTMP => dTDP. ATP + dTMP <=> ADP + dTDP (R02094, EC 2.7.4.9). Catalysed by dTMP kinase: 101212270.
6) dTDP <=> dTTP. ATP + dTDP <=> ADP + dTTP (R02093, EC 2.7.4.6). Catalysed by nucleoside-diphosphate kinase: 101210301, 101212831, 101217169.

Pyrimidine ribonucleotide biosynthesis, UMP => UDP/UTP,CDP/CTP (module M00052, complete in this genome)
1) UMP <=> UDP. ATP + UMP <=> ADP + UDP (R00158, EC 2.7.4.14, 2.7.4.22). Catalysed by uridylate kinase: 101221565; UMP-CMP kinase: 101204669, 101217681, 101223081.
2) UDP <=> UTP. ATP + UDP <=> ADP + UTP (R00156, EC 2.7.4.6). Catalysed by nucleoside-diphosphate kinase: 101210301, 101212831, 101217169.
3) UTP => CTP. ATP + UTP + Ammonia <=> ADP + Orthophosphate + CTP (R00571, EC 6.3.4.2). Catalysed by CTP synthase: 101203215, 101213614, 101219296. Alternatively: ATP + UTP + L-Glutamine + H2O <=> ADP + Orthophosphate + CTP + L-Glutamate (R00573, EC 6.3.4.2). Catalysed by CTP synthase: 101203215, 101213614, 101219296.
4) CTP <=> CDP. ATP + CDP <=> ADP + CTP (R00570, EC 2.7.4.6). Catalysed by nucleoside-diphosphate kinase: 101210301, 101212831, 101217169.

Deoxyribonucleotide biosynthesis, ADP/GDP/CDP/UDP => dATP/dGTP/dCTP/dUTP (module M00053, complete in this genome)
1) ADP => dADP. dADP + Thioredoxin disulfide + H2O <=> Thioredoxin + ADP (R02017, EC 1.17.4.1). Catalysed by ribonucleoside-diphosphate reductase subunit M1: 101210105; ribonucleoside-diphosphate reductase subunit M2: 101222416.
2) dADP => dATP. ATP + dADP <=> ADP + dATP (R01137, EC 2.7.4.6). Catalysed by nucleoside-diphosphate kinase: 101210301, 101212831, 101217169.
3) New starting compound: GDP => dGDP. dGDP + Thioredoxin disulfide + H2O <=> GDP + Thioredoxin (R02019, EC 1.17.4.1). Catalysed by ribonucleoside-diphosphate reductase subunit M1: 101210105; ribonucleoside-diphosphate reductase subunit M2: 101222416.
4) dGDP => dGTP. ATP + dGDP <=> ADP + dGTP (R01857, EC 2.7.4.6). Catalysed by nucleoside-diphosphate kinase: 101210301, 101212831, 101217169.
5) New starting compound: CDP => dCDP. dCDP + Thioredoxin disulfide + H2O <=> Thioredoxin + CDP (R02024, EC 1.17.4.1). Catalysed by ribonucleoside-diphosphate reductase subunit M1: 101210105; ribonucleoside-diphosphate reductase subunit M2: 101222416.
6) dCDP <=> dCTP. ATP + dCDP <=> ADP + dCTP (R02326, EC 2.7.4.6). Catalysed by nucleoside-diphosphate kinase: 101210301, 101212831, 101217169.
7) New starting compound: UDP => dUDP. Reaction R02018 (101210105, 101222416), as in step 1 of module M00938.
8) dUDP <=> dUTP. Reaction R02331 (101210301, 101212831, 101217169), as in step 2 of module M00938.

Further reactions
L-Glutamine => Carbamoyl phosphate. 2 ATP + L-Glutamine + HCO3- + H2O <=> 2 ADP + Orthophosphate + L-Glutamate + Carbamoyl phosphate (R00575, EC 6.3.5.5). Catalysed by carbamoyl-phosphate synthase large subunit: 101218056; carbamoyl-phosphate synthase small subunit: 101222857.
Carbamoyl phosphate => N-Carbamoyl-L-aspartate. Carbamoyl phosphate + L-Aspartate <=> Orthophosphate + N-Carbamoyl-L-aspartate (R01397, EC 2.1.3.2). Catalysed by aspartate carbamoyltransferase catalytic subunit: 101220705.
N-Carbamoyl-L-aspartate <=> (S)-Dihydroorotate. (S)-Dihydroorotate + H2O <=> N-Carbamoyl-L-aspartate (R01993, EC 3.5.2.3). Catalysed by dihydroorotase: 101214458.
(S)-Dihydroorotate <=> Orotate. (S)-Dihydroorotate + Quinone <=> Orotate + Hydroquinone (R01868, EC 1.3.5.2). Catalysed by dihydroorotate dehydrogenase: 101212533, 101214106.
Orotate + 5-Phospho-alpha-D-ribose 1-diphosphate <=> Orotidine 5'-phosphate. Orotidine 5'-phosphate + Diphosphate <=> Orotate + 5-Phospho-alpha-D-ribose 1-diphosphate (R01870, EC 2.4.2.10). Catalysed by uridine monophosphate synthetase: 101220596.
Orotidine 5'-phosphate => UMP. Orotidine 5'-phosphate <=> UMP + CO2 (R00965, EC 4.1.1.23). Catalysed by uridine monophosphate synthetase: 101220596.
Uracil => UMP. UMP + Diphosphate <=> Uracil + 5-Phospho-alpha-D-ribose 1-diphosphate (R00966, EC 2.4.2.9). Catalysed by uracil phosphoribosyltransferase: 101209447.
UMP => Uridine. UMP + H2O <=> Uridine + Orthophosphate (R00963, EC 3.1.3.5). Catalysed by 5'/3'-nucleotidase: 101203747, 101206491.
Uridine => UMP. ATP + Uridine <=> ADP + UMP (R00964, EC 2.7.1.48). Catalysed by uridine kinase: 101207261, 101208611, 101210506, 101219714.
Uracil <=> Pseudouridine 5'-phosphate. Uracil + D-Ribose 5-phosphate <=> Pseudouridine 5'-phosphate + H2O (R01055, EC 4.2.1.70). Catalysed by pseudouridylate synthase: 101217190.
Uridine => UMP. UTP + Uridine <=> UDP + UMP (R00967). Catalysed by uridine kinase: 101207261, 101208611, 101210506, 101219714.
Uridine => UMP. GTP + Uridine <=> GDP + UMP (R00968, EC 2.7.1.48). Catalysed by uridine kinase: 101207261, 101208611, 101210506, 101219714.
Uridine => UMP. ITP + Uridine <=> IDP + UMP (R00970). Catalysed by uridine kinase: 101207261, 101208611, 101210506, 101219714.
Uridine => Uracil. Uridine + H2O <=> Uracil + D-Ribose (R01080, EC 3.2.2.3). Catalysed by uridine nucleosidase: 101211263, 101212058.
Uridine => UMP. dGTP + Uridine <=> dGDP + UMP (R01880). Catalysed by uridine kinase: 101207261, 101208611, 101210506, 101219714.
Uridine => UMP. dTTP + Uridine <=> dTDP + UMP (R02097). Catalysed by uridine kinase: 101207261, 101208611, 101210506, 101219714.
Uridine => UMP. dCTP + Uridine <=> dCDP + UMP (R02327). Catalysed by uridine kinase: 101207261, 101208611, 101210506, 101219714.
Uridine => UMP. dUTP + Uridine <=> dUDP + UMP (R02332). Catalysed by uridine kinase: 101207261, 101208611, 101210506, 101219714.
UDP => UMP. UDP + H2O <=> UMP + Orthophosphate (R00155, EC 3.6.1.5). Catalysed by apyrase: 101203551; apyrase: 101220305.
dUMP => dUDP. ATP + dUMP <=> ADP + dUDP (R02098, EC 2.7.4.9). Catalysed by dTMP kinase: 101212270.
dUMP => Deoxyuridine. dUMP + H2O <=> Deoxyuridine + Orthophosphate (R02102, EC 3.1.3.5, 3.1.3.89). Catalysed by 5'/3'-nucleotidase: 101203747, 101206491; 5'-deoxynucleotidase: 101206032, 101213841.
Deoxyuridine => dUMP. ATP + Deoxyuridine <=> ADP + dUMP (R02099, EC 2.7.1.21). Catalysed by thymidine kinase: 101217270, 101217271, 116402927.
dTMP => Thymidine. dTMP + H2O <=> Thymidine + Orthophosphate (R01569, EC 3.1.3.5, 3.1.3.89). Catalysed by 5'/3'-nucleotidase: 101203747, 101206491; 5'-deoxynucleotidase: 101206032, 101213841.
Thymidine => dTMP. ATP + Thymidine <=> ADP + dTMP (R01567, EC 2.7.1.21). Catalysed by thymidine kinase: 101217270, 101217271, 116402927.
dTDP => dTMP. dTDP + H2O <=> dTMP + Orthophosphate (R02092, EC 3.6.1.5). Catalysed by apyrase: 101203551; apyrase: 101220305.
dTTP => dTDP. dTTP + H2O <=> dTDP + Orthophosphate (R02095, EC 3.6.1.5). Catalysed by apyrase: 101203551; apyrase: 101220305.
dTTP => dTMP. dTTP + H2O <=> dTMP + Diphosphate (R11323, EC 3.6.1.9). Catalysed by ectonucleotide pyrophosphatase/phosphodiesterase family member 1/3: 101204456.
UTP => UDP. UTP + H2O <=> UDP + Orthophosphate (R00159, EC 3.6.1.5). Catalysed by apyrase: 101203551; apyrase: 101220305.
UTP => UMP. UTP + H2O <=> UMP + Diphosphate (R00662, EC 3.6.1.9). Catalysed by ectonucleotide pyrophosphatase/phosphodiesterase family member 1/3: 101204456.
CTP => CMP. CTP + H2O <=> CMP + Diphosphate (R00515, EC 3.6.1.9). Catalysed by ectonucleotide pyrophosphatase/phosphodiesterase family member 1/3: 101204456.
Cytidine => CMP. ATP + Cytidine <=> ADP + CMP (R00513, EC 2.7.1.48). Catalysed by uridine kinase: 101207261, 101208611, 101210506, 101219714.
CMP => Cytidine. CMP + H2O <=> Cytidine + Orthophosphate (R00511, EC 3.1.3.5, 3.1.3.91). Catalysed by 5'/3'-nucleotidase: 101203747, 101206491; 7-methylguanosine nucleotidase: 101208126.
Cytidine => CMP. UTP + Cytidine <=> UDP + CMP (R00516). Catalysed by uridine kinase: 101207261, 101208611, 101210506, 101219714.
CMP <=> CDP. ATP + CMP <=> ADP + CDP (R00512, EC 2.7.4.14). Catalysed by UMP-CMP kinase: 101204669, 101217681, 101223081.
CDP => CMP. CDP + H2O <=> CMP + Orthophosphate (R00514, EC 3.6.1.5). Catalysed by apyrase: 101203551; apyrase: 101220305.
dCTP => dCMP. dCTP + H2O <=> dCMP + Diphosphate (R01668, EC 3.6.1.12). Catalysed by dCTP diphosphatase: 101204836, 101207880, 101213795, 105436154.
dCMP => dUMP. dCMP + H2O <=> dUMP + Ammonia (R01663, EC 3.5.4.12). Catalysed by dCMP deaminase: 101203823.
dCMP => Deoxycytidine. dCMP + H2O <=> Deoxycytidine + Orthophosphate (R01664, EC 3.1.3.5, 3.1.3.89). Catalysed by 5'/3'-nucleotidase: 101203747, 101206491; 5'-deoxynucleotidase: 101206032, 101213841.
dCMP <=> dCDP. ATP + dCMP <=> ADP + dCDP (R01665, EC 2.7.4.14). Catalysed by UMP-CMP kinase: 101204669, 101217681, 101223081.
2'-Deoxy-5-hydroxymethylcytidine-5'-diphosphate => 2'-Deoxy-5-hydroxymethylcytidine-5'-triphosphate. 2'-Deoxy-5-hydroxymethylcytidine-5'-diphosphate + ATP <=> 2'-Deoxy-5-hydroxymethylcytidine-5'-triphosphate + ADP (R00139, EC 2.7.4.6). Catalysed by nucleoside-diphosphate kinase: 101210301, 101212831, 101217169.
Deoxycytidine => Deoxyuridine. Deoxycytidine + H2O <=> Deoxyuridine + Ammonia (R02485, EC 3.5.4.5). Catalysed by cytidine deaminase: 101209098.
Cytidine => CMP. GTP + Cytidine <=> GDP + CMP (R00517, EC 2.7.1.48). Catalysed by uridine kinase: 101207261, 101208611, 101210506, 101219714.
Cytidine => CMP. dATP + Cytidine <=> dADP + CMP (R01548). Catalysed by uridine kinase: 101207261, 101208611, 101210506, 101219714.
Cytidine => Uridine. Cytidine + H2O <=> Uridine + Ammonia (R01878, EC 3.5.4.5). Catalysed by cytidine deaminase: 101209098.
Cytidine => CMP. dGTP + Cytidine <=> dGDP + CMP (R02091). Catalysed by uridine kinase: 101207261, 101208611, 101210506, 101219714.
Cytidine => CMP. dCTP + Cytidine <=> dCDP + CMP (R02371). Catalysed by uridine kinase: 101207261, 101208611, 101210506, 101219714.
Cytidine => CMP. dUTP + Cytidine <=> dUDP + CMP (R02372). Catalysed by uridine kinase: 101207261, 101208611, 101210506, 101219714.
CTP => CDP. CTP + H2O <=> CDP + Orthophosphate (R00569, EC 3.6.1.5). Catalysed by apyrase: 101203551; apyrase: 101220305.
P1,P4-Bis(5'-uridyl) tetraphosphate => UTP. P1,P4-Bis(5'-uridyl) tetraphosphate + H2O <=> UTP + UMP (R00969, EC 3.6.1.17). Catalysed by bis(5'-nucleosidyl)-tetraphosphatase: 101222119.
3'-UMP => Uridine. 3'-UMP + H2O <=> Uridine + Orthophosphate (R01877, EC 3.1.3.6). Catalysed by 5'/3'-nucleotidase: 101203747, 101206491.
3'-CMP => Cytidine. 3'-CMP + H2O <=> Cytidine + Orthophosphate (R02370, EC 3.1.3.6). Catalysed by 5'/3'-nucleotidase: 101203747, 101206491.

Modules complete in this genome
Pyrimidine degradation, uracil => beta-alanine, thymine => 3-aminoisobutanoate (M00046)
Pyrimidine ribonucleotide biosynthesis, UMP => UDP/UTP,CDP/CTP (M00052)
Deoxyribonucleotide biosynthesis, ADP/GDP/CDP/UDP => dATP/dGTP/dCTP/dUTP (M00053)
Pyrimidine deoxyribonucleotide biosynthesis, UDP => dTTP (M00938)
